Organism: Chromatium okenii. Proteins placed by automatic annotation (unreviewed entries).

Other members. Genes: CXB77_17880 (A0A2S7XML2)

Pathway: osmoregulated periplasmic glucan (OPG) biosynthesis (glycan metabolism) in Chromatium okenii.
